Organism: Oryza sativa Japonica Group
Source: MapMan bin assignment (MapMan store resource 541)

Genes assigned to this bin (1):
- LOC4341749 (cryptochrome DASH, chloroplastic/mitochondrial-like)

MapMan bin: External stimuli response > light > UV-A/blue light > cryptochrome-mediated photoperception > cryptochrome-DASH photoreceptor (CRYD)
Identifier: 26.1.2.1.2
Parent bin: External stimuli response > light > UV-A/blue light > cryptochrome-mediated photoperception
